Fatty acid beta-oxidation in Fulvimarina pelagi HTCC2506

Class: Lipid metabolism. Proteins placed by automatic annotation (unreviewed entries).

Member: long-chain-acyl-CoA dehydrogenase (EC 1.3.8.8); medium-chain acyl-CoA dehydrogenase (EC 1.3.8.7). Genes: FP2506_12314 (Q0G1N3)
  a long-chain 2,3-saturated fatty acyl-CoA + oxidized [electron-transfer flavoprotein] + H(+) = a long-chain (2E)-enoyl-CoA + reduced [electron-transfer flavoprotein] [RHEA:17721]
  a medium-chain 2,3-saturated fatty acyl-CoA + oxidized [electron-transfer flavoprotein] + H(+) = a medium-chain (2E)-enoyl-CoA + reduced [electron-transfer flavoprotein] [RHEA:14477]
Member: 3-hydroxyacyl-CoA dehydrogenase (EC 1.1.1.35). Genes: FP2506_12304 (Q0G1N5)
  a (3S)-3-hydroxyacyl-CoA + NAD(+) = a 3-oxoacyl-CoA + NADH + H(+) [RHEA:22432]
